UMP biosynthesis via salvage pathway in Calderihabitans maritimus

Class: Pyrimidine metabolism. Proteins placed by automatic annotation (unreviewed entries).

Sub-pathway: UMP from uracil
Step 1 of 1: uracil phosphoribosyltransferase (EC 2.4.2.9). Genes: upp (KKC1_29520, A0A1Z5HWY7)
  UMP + diphosphate = 5-phospho-alpha-D-ribose 1-diphosphate + uracil [RHEA:13017]
